A KEGG organism pathway
Organism: Arabidopsis lyrata (lyrate rockcress) (Eukaryotes > Plants > Eudicots > Mustard family)
Derived from the reference map by orthology, which does not show that the pathway is active here.

Reaction sequence 1
1) Naringenin => Dihydrokaempferol. Naringenin + 2-Oxoglutarate + Oxygen <=> Dihydrokaempferol + Succinate + CO2 (R02444, EC 1.14.11.9). Catalysed by naringenin 3-dioxygenase: 9313862.
2) Dihydrokaempferol => cis-3,4-Leucopelargonidin. cis-3,4-Leucopelargonidin + NADP+ <=> Dihydrokaempferol + NADPH + H+ (R03123, EC 1.1.1.219). Catalysed by bifunctional dihydroflavonol 4-reductase/flavanone 4-reductase: 9299065, 9301555.
3) cis-3,4-Leucopelargonidin => Pelargonidin. cis-3,4-Leucopelargonidin + 2-Oxoglutarate + Oxygen <=> Pelargonidin + Succinate + CO2 + 2 H2O (R04276, EC 1.14.20.4). Catalysed by anthocyanidin synthase: 9305872.

Reaction sequence 2
1) p-Coumaroyl-CoA => Isoliquiritigenin. p-Coumaroyl-CoA + 3 Malonyl-CoA + NADPH + H+ <=> Isoliquiritigenin + 4 CoA + 3 CO2 + NADP+ + H2O (R06568, EC 2.3.1.170). Catalysed by chalcone synthase: 9309706.
2) Isoliquiritigenin <=> Liquiritigenin (R06556, EC 5.5.1.6). Catalysed by chalcone isomerase: 9314087, 9309271.

Further reactions
- Naringenin => Eriodictyol. Naringenin + [Reduced NADPH---hemoprotein reductase] + Oxygen <=> Eriodictyol + [Oxidized NADPH---hemoprotein reductase] + H2O (R02442, EC 1.14.14.82). Catalysed by flavonoid 3'-monooxygenase: 9309404.
- Eriodictyol => Taxifolin. Eriodictyol + 2-Oxoglutarate + Oxygen <=> Taxifolin + Succinate + CO2 (R03640, EC 1.14.11.9). Catalysed by naringenin 3-dioxygenase: 9313862.
- Taxifolin => Quercetin. Taxifolin + 2-Oxoglutarate + Oxygen <=> Quercetin + Succinate + CO2 + H2O (R02160, EC 1.14.20.6). Catalysed by flavonol synthase: 9317565, 9300933, 9301468, 9309443, 9302635, 9300934, 9300932, 9316690.
- Taxifolin => Leucocyanidin. Leucocyanidin + NADP+ <=> Taxifolin + NADPH + H+ (R03636, EC 1.1.1.219). Catalysed by bifunctional dihydroflavonol 4-reductase/flavanone 4-reductase: 9299065, 9301555.
- Leucocyanidin => Cyanidin. Cyanidin + Succinate + CO2 + 2 H2O <=> Leucocyanidin + 2-Oxoglutarate + Oxygen + H+ (R05036, EC 1.14.20.4). Catalysed by anthocyanidin synthase: 9305872.
- Cyanidin => (-)-Epicatechin. (-)-Epicatechin + 2 NADP+ <=> Cyanidin + 2 NADPH + H+ (R06542, EC 1.3.1.77). Catalysed by anthocyanidin reductase: 9322580.
- Leucocyanidin => Taxifolin. Leucocyanidin + 2-Oxoglutarate + Oxygen <=> Taxifolin + Succinate + CO2 + H2O (R05723, EC 1.14.20.4). Catalysed by anthocyanidin synthase: 9305872.
- Dihydromyricetin => Leucodelphinidin. Leucodelphinidin + NADP+ <=> Dihydromyricetin + NADPH + H+ (R05038, EC 1.1.1.219). Catalysed by bifunctional dihydroflavonol 4-reductase/flavanone 4-reductase: 9299065, 9301555.
- Leucodelphinidin => Delphinidin. Delphinidin + Succinate + CO2 + 2 H2O <=> Leucodelphinidin + 2-Oxoglutarate + Oxygen + H+ (R05037, EC 1.14.20.4). Catalysed by anthocyanidin synthase: 9305872.
- Delphinidin => (-)-Epigallocatechin. (-)-Epigallocatechin + 2 NADP+ <=> Delphinidin + 2 NADPH + H+ (R06543, EC 1.3.1.77). Catalysed by anthocyanidin reductase: 9322580.
- Dihydromyricetin => Myricetin. Dihydromyricetin + 2-Oxoglutarate + Oxygen <=> Myricetin + Succinate + CO2 + H2O (R06539, EC 1.14.20.6). Catalysed by flavonol synthase: 9317565, 9300933, 9301468, 9309443, 9302635, 9300934, 9300932, 9316690.
- Eriodictyol => Luteoforol. Luteoforol + NADP+ <=> Eriodictyol + NADPH + H+ (R04901, EC 1.1.1.234). Catalysed by bifunctional dihydroflavonol 4-reductase/flavanone 4-reductase: 9299065, 9301555.
- Pentahydroxyflavanone => Dihydromyricetin. Pentahydroxyflavanone + 2-Oxoglutarate + Oxygen <=> Dihydromyricetin + Succinate + CO2 (R05039, EC 1.14.11.9). Catalysed by naringenin 3-dioxygenase: 9313862.
- Apigenin => Luteolin. Apigenin + [Reduced NADPH---hemoprotein reductase] + Oxygen <=> Luteolin + [Oxidized NADPH---hemoprotein reductase] + H2O (R06537, EC 1.14.14.82). Catalysed by flavonoid 3'-monooxygenase: 9309404.
- Naringenin => Apiforol. Naringenin + NADPH + H+ <=> Apiforol + NADP+ (R06610, EC 1.1.1.234). Catalysed by bifunctional dihydroflavonol 4-reductase/flavanone 4-reductase: 9299065, 9301555.
- Dihydrokaempferol => Taxifolin. Dihydrokaempferol + [Reduced NADPH---hemoprotein reductase] + Oxygen <=> Taxifolin + [Oxidized NADPH---hemoprotein reductase] + H2O (R03124, EC 1.14.14.82). Catalysed by flavonoid 3'-monooxygenase: 9309404.
- Dihydrokaempferol => Kaempferol. Dihydrokaempferol + 2-Oxoglutarate + Oxygen <=> Kaempferol + Succinate + CO2 + H2O (R03126, EC 1.14.20.6). Catalysed by flavonol synthase: 9317565, 9300933, 9301468, 9309443, 9302635, 9300934, 9300932, 9316690.
- Kaempferol => Quercetin. Kaempferol + [Reduced NADPH---hemoprotein reductase] + Oxygen <=> Quercetin + [Oxidized NADPH---hemoprotein reductase] + H2O (R06538, EC 1.14.14.82). Catalysed by flavonoid 3'-monooxygenase: 9309404.
- cis-3,4-Leucopelargonidin => Dihydrokaempferol. cis-3,4-Leucopelargonidin + 2-Oxoglutarate + Oxygen <=> Dihydrokaempferol + Succinate + CO2 + H2O (R06540, EC 1.14.20.4). Catalysed by anthocyanidin synthase: 9305872.
- Pelargonidin => (-)-Epiafzelechin. (-)-Epiafzelechin + 2 NADP+ <=> Pelargonidin + 2 NADPH + H+ (R06541, EC 1.3.1.77). Catalysed by anthocyanidin reductase: 9322580.
- p-Coumaroyl-CoA => Naringenin chalcone. p-Coumaroyl-CoA + 3 Malonyl-CoA <=> Naringenin chalcone + 4 CoA + 3 CO2 (R01613, EC 2.3.1.74). Catalysed by chalcone synthase: 9309706.
- Naringenin chalcone => Naringenin. Naringenin <=> Naringenin chalcone (R02446, EC 5.5.1.6). Catalysed by chalcone isomerase: 9314087, 9309271.
- p-Coumaroyl-CoA => 4-Coumaroylshikimate. p-Coumaroyl-CoA + Shikimate <=> CoA + 4-Coumaroylshikimate (R02416, EC 2.3.1.133). Catalysed by shikimate O-hydroxycinnamoyltransferase: 9300608, 9322309, 9327949.
- 4-Coumaroylshikimate => 5-O-Caffeoylshikimic acid. 4-Coumaroylshikimate + [Reduced NADPH---hemoprotein reductase] + Oxygen <=> 5-O-Caffeoylshikimic acid + [Oxidized NADPH---hemoprotein reductase] + H2O (R06582, EC 1.14.14.96). Catalysed by 5-O-(4-coumaroyl)-D-quinate 3'-monooxygenase: 9315964.
- 5-O-Caffeoylshikimic acid => Caffeoyl-CoA. 5-O-Caffeoylshikimic acid + CoA <=> Caffeoyl-CoA + Shikimate (R07433, EC 2.3.1.133). Catalysed by shikimate O-hydroxycinnamoyltransferase: 9300608, 9322309, 9327949.
- Caffeoyl-CoA => Feruloyl-CoA. S-Adenosyl-L-methionine + Caffeoyl-CoA <=> S-Adenosyl-L-homocysteine + Feruloyl-CoA (R01942, EC 2.1.1.104). Catalysed by caffeoyl-CoA O-methyltransferase: 9305249, 9324710, 9326760, 9305692.
- Feruloyl-CoA => Homoeriodictyol chalcone. Feruloyl-CoA + 3 Malonyl-CoA <=> Homoeriodictyol chalcone + 4 CoA + 3 CO2 (R07989, EC 2.3.1.74). Catalysed by chalcone synthase: 9309706.
- Caffeoyl-CoA => Eriodictyol chalcone. Caffeoyl-CoA + 3 Malonyl-CoA <=> Eriodictyol chalcone + 4 CoA + 3 CO2 (R07988, EC 2.3.1.74). Catalysed by chalcone synthase: 9309706.
- p-Coumaroyl-CoA => p-Coumaroyl quinic acid. p-Coumaroyl-CoA + Quinate <=> CoA + p-Coumaroyl quinic acid (R07432, EC 2.3.1.133). Catalysed by shikimate O-hydroxycinnamoyltransferase: 9300608, 9322309, 9327949.
- p-Coumaroyl quinic acid => Chlorogenate. p-Coumaroyl quinic acid + [Reduced NADPH---hemoprotein reductase] + Oxygen <=> Chlorogenate + [Oxidized NADPH---hemoprotein reductase] + H2O (R04342, EC 1.14.14.96). Catalysed by 5-O-(4-coumaroyl)-D-quinate 3'-monooxygenase: 9315964.
- Chlorogenate => Caffeoyl-CoA. Caffeoyl-CoA + Quinate <=> CoA + Chlorogenate (R01945, EC 2.3.1.133). Catalysed by shikimate O-hydroxycinnamoyltransferase: 9300608, 9322309, 9327949.
- Dihydro-4-coumaroyl-CoA => Phloretin. Dihydro-4-coumaroyl-CoA + 3 Malonyl-CoA <=> Phloretin + 4 CoA + 3 CO2 (R12117, EC 2.3.1.74). Catalysed by chalcone synthase: 9309706.
- Butein <=> Butin (R07995, EC 5.5.1.6). Catalysed by chalcone isomerase: 9314087, 9309271.
- Butin => Fustin. Butin + 2-Oxoglutarate + Oxygen <=> Fustin + Succinate + CO2 (R07997, EC 1.14.11.9). Catalysed by naringenin 3-dioxygenase: 9313862.
- Fustin => Fisetinidol-4beta-ol. Fisetinidol-4beta-ol + NADP+ <=> Fustin + NADPH + H+ (R07999, EC 1.1.1.219). Catalysed by bifunctional dihydroflavonol 4-reductase/flavanone 4-reductase: 9299065, 9301555.
- Liquiritigenin => Garbanzol. Liquiritigenin + 2-Oxoglutarate + Oxygen <=> Garbanzol + Succinate + CO2 (R07996, EC 1.14.11.9). Catalysed by naringenin 3-dioxygenase: 9313862.
- Garbanzol => 5-Deoxyleucopelargonidin. 5-Deoxyleucopelargonidin + NADP+ <=> Garbanzol + NADPH + H+ (R07998, EC 1.1.1.219). Catalysed by bifunctional dihydroflavonol 4-reductase/flavanone 4-reductase: 9299065, 9301555.
- Garbanzol => Fustin. Garbanzol + [Reduced NADPH---hemoprotein reductase] + Oxygen <=> Fustin + [Oxidized NADPH---hemoprotein reductase] + H2O (R08032, EC 1.14.14.82). Catalysed by flavonoid 3'-monooxygenase: 9309404.
- Liquiritigenin => Butin. Liquiritigenin + [Reduced NADPH---hemoprotein reductase] + Oxygen <=> Butin + [Oxidized NADPH---hemoprotein reductase] + H2O (R08002, EC 1.14.14.82). Catalysed by flavonoid 3'-monooxygenase: 9309404.
- Cinnamoyl-CoA => Pinocembrin chalcone. Cinnamoyl-CoA + 3 Malonyl-CoA <=> Pinocembrin chalcone + 4 CoA + 3 CO2 (R07987, EC 2.3.1.74). Catalysed by chalcone synthase: 9309706.
- Pinocembrin chalcone <=> Pinocembrin (R07990, EC 5.5.1.6). Catalysed by chalcone isomerase: 9314087, 9309271.
- Pinocembrin => Pinobanksin. Pinocembrin + 2-Oxoglutarate + Oxygen <=> Pinobanksin + Succinate + CO2 (R07993, EC 1.14.11.9). Catalysed by naringenin 3-dioxygenase: 9313862.
- Pinobanksin => Galangin. Pinobanksin + 2-Oxoglutarate + Oxygen <=> Galangin + Succinate + CO2 + H2O (R08082, EC 1.14.20.6). Catalysed by flavonol synthase: 9317565, 9300933, 9301468, 9309443, 9302635, 9300934, 9300932, 9316690.
- Cinnamoyl-CoA => p-Coumaroyl-CoA. Cinnamoyl-CoA + [Reduced NADPH---hemoprotein reductase] + Oxygen <=> p-Coumaroyl-CoA + [Oxidized NADPH---hemoprotein reductase] + H2O (R08815, EC 1.14.14.91). Catalysed by trans-cinnamate 4-monooxygenase: 9317181.

Compounds on the reference map, across all species
p-Coumaroyl-CoA; Caffeoyl-CoA; Quercetin; Feruloyl-CoA; Naringenin; Cinnamoyl-CoA; Phloretin; Chlorogenate; Dihydrokaempferol; Fustin; Vitexin; Apigenin; Luteolin; Phlorizin; Taxifolin; Hesperetin; Dihydromyricetin; 4-Coumaroylshikimate; cis-3,4-Leucopelargonidin; Isosakuranetin; Eriodictyol; Kaempferol; Pelargonidin; Cyanidin; Leucocyanidin; Luteoforol; Delphinidin; Leucodelphinidin; Pentahydroxyflavanone; Naringenin chalcone; (+)-Catechin; Butein; Isoliquiritigenin; Naringenin 7-O-beta-D-glucoside; Afzelechin; Butin; (-)-Epicatechin; Fisetinidol-4beta-ol; Garbanzol; Homoeriodictyol; Liquiritigenin; Naringin; Neohesperidin; Pinobanksin; Pinocembrin; Sakuranetin; Chrysin; Galangin; Myricetin; Tricetin; 5-O-Caffeoylshikimic acid; 7,4'-Dihydroxyflavone; Apiforol; (+)-Gallocatechin; (-)-Epiafzelechin; (-)-Epigallocatechin; p-Coumaroyl quinic acid; Eriodictyol chalcone; Pinocembrin chalcone; Homoeriodictyol chalcone; Phlorizin chalcone; 2',4,4',6'-Tetrahydroxychalcone 4'-O-glucoside; 2',3,4,4',6'-Peptahydroxychalcone 4'-O-glucoside; Aureusidin 6-O-glucoside; Bracteatin 6-O-glucoside; 5-Deoxyleucopelargonidin; Desmethylxanthohumol; Xanthohumol; Pinobanksin 3-O-acetate; Pinostrobin; Hesperetin 7-O-glucoside; 8-C-Glucosylnaringenin; Dihydro-4-coumaroyl-CoA; 4-O-Methylxanthohumol

This pathway is Flavonoid biosynthesis - Arabidopsis lyrata (lyrate rockcress).
KEGG pathway aly00941
Class: Metabolism > Biosynthesis of other secondary metabolites

Flavonoids are a major class of plant secondary metabolites that serves a multitude of functions including pigments and antioxidant activity. Flavonoids are synthesized from phenylpropanoid derivatives by condensation with malonyl-CoA. For example, condensation of p-coumaroyl-CoA (C6-C3) with three malonyl-CoA (C3) molecules results in naringenin chalcone with a diphenylpropane (C6-C3-C6) unit, which is converted to naringenin with the flavone (2-phenylchromen-4-one) backbone by conjugate ring closure. These and further modifications yield a variety of structural forms including chalcones, flavanones, dihyroflavonols, and flavans, anthocyanins, flavones and flavonols, and isoflavonoids.

Modules complete in this genome
- Flavanone biosynthesis, phenylalanine => naringenin (M00137)
- Flavonoid biosynthesis, naringenin => pelargonidin (M00138)

Related pathways
- Phenylpropanoid biosynthesis; Anthocyanin biosynthesis; Flavone and flavonol biosynthesis
